Pathway: Aminobenzoate degradation - Pukyongiella litopenaei
KEGG pathway thas00627
Organism: Pukyongiella litopenaei (Prokaryotes > Bacteria > Alphaproteobacteria > Pukyongiella)
Projected from a reference pathway through KEGG orthologs, so not all of it need apply to this organism.
Class: Metabolism > Xenobiotics biodegradation and metabolism

Reactions:
* Anthranilate => Anthraniloyl-CoA. ATP + Anthranilate + CoA <=> AMP + Diphosphate + Anthraniloyl-CoA (R00982, EC 6.2.1.32). Catalysed by 2-aminobenzoate-CoA ligase: C6Y53_04990.
* Anthraniloyl-CoA => 2-Amino-5-oxocyclohex-1-enecarbonyl-CoA. Anthraniloyl-CoA + Oxygen + 2 NADH + 2 H+ <=> 2-Amino-5-oxocyclohex-1-enecarbonyl-CoA + H2O + 2 NAD+ (R03998, EC 1.14.13.40). Catalysed by anthraniloyl-CoA monooxygenase: C6Y53_04945.
* Anthraniloyl-CoA => 2-Amino-5-oxocyclohex-1-enecarbonyl-CoA. Anthraniloyl-CoA + Oxygen + 2 NADPH + 2 H+ <=> 2-Amino-5-oxocyclohex-1-enecarbonyl-CoA + H2O + 2 NADP+ (R03999, EC 1.14.13.40). Catalysed by anthraniloyl-CoA monooxygenase: C6Y53_04945.
* Links Ferulate and Feruloyl-CoA. Ferulate + CoA + ATP <=> Feruloyl-CoA + Products of ATP breakdown (R05744, EC 6.2.1.34). Catalysed by trans-feruloyl-CoA synthase: C6Y53_01320.
* Phenol => Catechol. Phenol + Oxygen + NADPH + H+ <=> Catechol + NADP+ + H2O (R00815, EC 1.14.13.7). Catalysed by phenol 2-monooxygenase (NADPH): C6Y53_03870.
* Benzonitrile => Benzamide. Benzonitrile + H2O <=> Benzamide (R05596, EC 4.2.1.84). Catalysed by nitrile hydratase subunit alpha: nthA (C6Y53_01375); nitrile hydratase subunit beta: nthB (C6Y53_01370).
* Benzamide => Benzoate. Benzamide + H2O <=> Benzoate + Ammonia (R05590, EC 3.5.1.4). Catalysed by amidase: C6Y53_02280, C6Y53_07230, C6Y53_14310, C6Y53_16185.
